Intracellular trafficking proteins involved in CMT neuropathy
Bos taurus pathway, WikiPathways WP4856
This pathway was inferred from Homo sapiens pathway WP4856.gpml (WP4856_r138701) with a 97.0% conversion rate.
Classified as: neuron; cellular trafficking cycle pathway; genetic disease; nervous system disease; Charcot-Marie-Tooth disease; Schwann cell

Charcot-Marie-Tooth (CMT) disease is one of the most common inherited peripheral neuropathies. This peripheral neuropathy is highly heterogeneous (clinically and genetically) and is characterized by a slowly progressive degeneration of the muscle of the foot, lower leg, hand and forearm, accompanied by sensory loss in the toes, fingers and limbs. Mutations in genes involved in intracellular trafficking are increasingly being implicated in various human diseases, including neuronal diseases. This pathway highlights genes with known mutations in CMTs relevant to intracellular trafficking. 

DNM2 regulates vesicle budding. KIF1B controls vesicle motility on microtubules. LITAF and LRSAM are present in the endocytic pathway and probably regulate protein degradation. Myotubularin-related proteins (MTMR2 and MTMR13) and FIG4 regulate PI metabolism at the level of early endosomes and late endosomes, respectively. Rab7 is present on late endosomes and regulates transport to lysosomes. SH3TC2 regulates endosomal recycling together with Rab11, while NDRG1 regulates membrane traffic at the level of early endosomes together with Rab4 and PRA1. HSPs regulate proteasomal degradation and associate with neurofilaments and actin filaments. FGD4 associates with and regulates actin filaments. MFN2 and GDAP regulate mitochondrial dynamics and mitochondrial axonal transport.

This pathway is based on figure 4 and table 1 from Bucci et al. Description adapted from the figure legend and abstract.

How the pathway is wired (the order is not curated; it follows the arrows of the diagram):
1. DNM2 leads to Early endosome
2. Synaptic vesicle (RAB3A, RAB3B) leads to Neuron

Also drawn, without a connecting line: EGR2 [nucleus]; PMP22 [schwann cell]; LRSAM1 [late endosome/ lysosome]; MTMR2 [schwann cell]; RAB7A [schwann cell]; FIG4 [late endosome/ lysosome]; SBF2 [schwann cell]; RABAC1 [late endosome/ lysosome]; NEFL [schwann cell]; HSPB8 [schwann cell]; HSPB1 [schwann cell]; RAB3A [schwann cell]; RAB3B [schwann cell]; KIF1B [schwann cell]; MPZ [schwann cell]

Members (27): RAB11A, NDRG1, RAB4A, EGR2, PMP22, SH3TC2, LITAF, MTMR2, DNM2, MPZ, RAB4B, RAB11B, RAB25, SBF2, FIG4, NEFL, HSPB1, RAB3A, FGD4, HSPB8, GDAP1, MFN2, KIF1B, LRSAM1, RAB7A, RAB3B, RABAC1

Diagram labels: Nucleus; Myelin; Late endosome/ Lysosome; Schwann Cell; Dynein/Dynactin; Microtubule; Synaptic vesicle
References:
- Bucci C et al. (2012) Charcot-Marie-Tooth disease and intracellular traffic. Prog Neurobiol. PMID 22465036